Organism: Conchiformibius steedae. Proteins placed by automatic annotation (unreviewed entries).

Sub-pathway: glutathione from L-cysteine and L-glutamate
Step 2 of 2: glutathione synthase (EC 6.3.2.3). Genes: gshB (EII21_04150, A0A3P2A5W6)
  gamma-L-glutamyl-L-cysteine + glycine + ATP = glutathione + ADP + phosphate + H(+) [RHEA:13557]

Pathway: glutathione biosynthesis (sulfur metabolism) in Conchiformibius steedae.
